Hydrolases: acting on ether bonds (EC 3.3) in the metabolic network bigg_iJO1366 of Escherichia coli (strain K12)

- Isochorismatase (ICHORT): isochorismate + H2O => (2S,3S)-2,3-dihydroxy-2,3-dihydrobenzoate + pyruvate [cytoplasm]. Genes: entB. EC 3.3.2.1
